IRF2BPL: predicted functional interactions
Reactome functional interaction network. Organism: Homo sapiens.

- IRF2BPL has a predicted functional interaction (classifier score) with AKIRIN2 (0.89), IRF2BP1 (0.89), IRF2BP2 (0.92).